A KEGG organism pathway
Organism: Sturnira hondurensis (Eukaryotes > Animals > Mammals > Chiroptera)
Projected from a reference pathway through KEGG orthologs, so not all of it need apply to this organism.

## Interactions and regulation (reference wiring, genes placed by orthology)
* Key: -> activation, -| inhibition, => induced expression, =| repressed expression, --- binding, -+- dissociation, ..> indirect effect, -/- lost interaction, ... state change.
* CSF1 -> CSF1R
* CSF1R -> GRB2; PIK3R2 group (PIK3R2, PIK3R3, PIK3R1, PIK3CD, PIK3CB, 118995662 [PIK3CA_B_D]) (indirect effect)
* GRB2 -> MAPK3/MAPK1 (indirect effect)
* PIK3R2 group -> AKT2/AKT1/AKT3 (indirect effect)
* IFNG -> IFNGR1/IFNGR2
* IFNGR1/IFNGR2 -> STAT1 (indirect effect)
* STAT1 -| TRAF6/TRAF2 (indirect effect)
* TRAF6/TRAF2 -> the complex of MAP3K7 + TAB1/TAB2
* TRAF6/TRAF2 --- LCK/FYN
* TRAF6/TRAF2 -> RAC1; MAP3K14 (indirect effect)
* LCK/FYN -> PIK3R2 group (indirect effect)
* MAP3K14 -> CHUK (phosphorylation)
* CHUK -> RELB/NFKB2 (phosphorylation)
* RELB/NFKB2 => NFATC1; 118997987 [IFNB] group (118997987 [IFNB], 118997988 [IFNB], 118997989 [IFNB], 118997990 [IFNB])
* RAC1 -> CYBA group (CYBA, NCF2, NCF1, NCF4)
* IL1A/IL1B -> IL1R1
* IL1R1 -> TRAF6/TRAF2 (indirect effect)
* CYLD -| TRAF6/TRAF2
* CYLD --- SQSTM1
* SQSTM1 --- TRAF6/TRAF2
* TNF -> TNFRSF1A
* TNFRSF1A -> TRAF6/TRAF2
* TGFB1/TGFB2 -> TGFBR1/TGFBR2
* TNFRSF11B -| TNFSF11
* TNFSF11 -> TNFRSF11A
* TNFRSF11A -> TRAF6/TRAF2
* TNFRSF11A -> BTK/TEC (indirect effect)
* TNFRSF11A -> FCGR1A group (FCGR1A, FCGR2B, 118979127 [FCGR2A], 118979169 [FCGR3]); TYROBP (phosphorylation, indirect effect)
* BTK/TEC -> PLCG2 (phosphorylation)
* BTK/TEC --- BLNK/LCP2
* BLNK/LCP2 --- PLCG2
* FHL2 -| TRAF6/TRAF2
* MAP3K7 -> MAP2K1; MAP2K6; MAP2K7 (phosphorylation, indirect effect)
* MAP3K7 -> IKBKB (phosphorylation)
* IKBKB phosphorylates NFKBIA
* NFKBIA -+- NFKB1/RELA
* NFKB1/RELA => NFATC1; 118997987 [IFNB] group
* MAP2K6 -> MAPK12 group (MAPK12, MAPK11, MAPK13, MAPK14) (phosphorylation)
* MAPK12 group -> FOS group (FOS, FOSL1, FOSL2, FOSB, JUN, JUND, JUNB) (phosphorylation)
* FOS group => NFATC1; 118997987 [IFNB] group; CALCR; ITGB3
* MAP2K7 -> MAPK10/MAPK8/MAPK9 (phosphorylation)
* MAPK10/MAPK8/MAPK9 -> FOS group (phosphorylation)
* the complex of OSCAR group (OSCAR, 118990524 [LILR], 118993669 [LILR], 118998443 [LILR], 119002115 [LILR]) + FCGR1A group --- SYK
* SYK -> BLNK/LCP2 (phosphorylation)
* the complex of TREM2 group (TREM2, 118985602 [SIRPA_B1_G], 118985603 [SIRPA_B1_G], 118985604 [SIRPA_B1_G], 118985606 [SIRPA_B1_G], 118985992 [SIRPA_B1_G]) + TYROBP --- SYK
* Hydrogen peroxide -> MAPK12 group; MAPK10/MAPK8/MAPK9 (indirect effect)
* PPP3CC group (PPP3CC, PPP3CA, PPP3CB, PPP3R2, PPP3R1) -> NFATC1 (dephosphorylation)
* NFATC1 => CALCR; ITGB3
* 118997987 [IFNB] group -> IFNAR1/IFNAR2
* IFNAR1/IFNAR2 --- JAK1
* JAK1 -> STAT1/STAT2 (phosphorylation)
* STAT1/STAT2 --- IRF9
* IRF9 -| FOS (indirect effect)
* SOCS1/SOCS3 --- JAK1
* CAMK4 -> CREB1 (phosphorylation)
* CREB1 => CALCR; ITGB3; FOS
* PPARG => FOS

## Genes
* PIK3CD (118986375): phosphatidylinositol 4,5-bisphosphate 3-kinase catalytic subunit delta isoform isoform X1 [K00922; EC 2.7.1.153]
* 118995662: phosphatidylinositol-4,5-bisphosphate 3-kinase catalytic subunit alpha/beta/delta [K00922; EC 2.7.1.153]
* PIK3CB (118997522): phosphatidylinositol 4,5-bisphosphate 3-kinase catalytic subunit beta isoform isoform X1 [K00922; EC 2.7.1.153]
* NFKB1 (118979949): nuclear factor NF-kappa-B p105 subunit isoform X1 [K02580]
* PIK3R2 (118975178): phosphatidylinositol 3-kinase regulatory subunit beta [K02649]
* PIK3R3 (118982454): phosphatidylinositol 3-kinase regulatory subunit gamma isoform X1 [K02649]
* PIK3R1 (118998595): phosphatidylinositol 3-kinase regulatory subunit alpha isoform X1 [K02649]
* TNF (118987585): tumor necrosis factor isoform X1 [K03156]
* TNFRSF1A (119002559): tumor necrosis factor receptor superfamily member 1A isoform X1 [K03158]
* TRAF2 (118980132): TNF receptor-associated factor 2 [K03173; EC 2.3.2.27]
* TRAF6 (118983180): TNF receptor-associated factor 6 [K03175; EC 2.3.2.27]
* PPP3CC (118975194): serine/threonine-protein phosphatase 2B catalytic subunit gamma isoform isoform X1 [K04348; EC 3.1.3.16]
* PPP3CA (118979951): serine/threonine-protein phosphatase 2B catalytic subunit alpha isoform isoform X1 [K04348; EC 3.1.3.16]
* PPP3CB (118993481): serine/threonine-protein phosphatase 2B catalytic subunit beta isoform isoform X1 [K04348; EC 3.1.3.16]
* GRB2 (119000762): growth factor receptor-bound protein 2 [K04364]
* MAP2K1 (118992336): dual specificity mitogen-activated protein kinase kinase 1 [K04368; EC 2.7.12.2]
* MAPK3 (119000423): mitogen-activated protein kinase 3 [K04371; EC 2.7.11.24]
* MAPK1 (119001903): mitogen-activated protein kinase 1 [K04371; EC 2.7.11.24]
* FOS (118976823): proto-oncogene c-Fos [K04379]
* IL1A (118981889): interleukin-1 alpha [K04383]
* IL1R1 (118994653): interleukin-1 receptor type 1 isoform X1 [K04386]
* TGFBR2 (119004086): TGF-beta receptor type-2 [K04388; EC 2.7.11.30]
* RAC1 (118995001): ras-related C3 botulinum toxin substrate 1 isoform X1 [K04392]
* TAB1 (119002380): TGF-beta-activated kinase 1 and MAP3K7-binding protein 1 isoform X1 [K04403]
* TAB2 (118978986): TGF-beta-activated kinase 1 and MAP3K7-binding protein 2 isoform X1 [K04404]
* MAP3K7 (118982270): mitogen-activated protein kinase kinase kinase 7 isoform X1 [K04427; EC 2.7.11.25]
* MAP2K7 (118994072): dual specificity mitogen-activated protein kinase kinase 7 isoform X1 [K04431; EC 2.7.12.2]
* MAP2K6 (119003578): dual specificity mitogen-activated protein kinase kinase 6 isoform X1 [K04433; EC 2.7.12.2]
* MAPK10 (118976281): mitogen-activated protein kinase 10 isoform X1 [K04440; EC 2.7.11.24]
* MAPK8 (118994117): mitogen-activated protein kinase 8 isoform X1 [K04440; EC 2.7.11.24]
* MAPK9 (118995102): mitogen-activated protein kinase 9 isoform X1 [K04440; EC 2.7.11.24]
* MAPK12 (118988883): mitogen-activated protein kinase 12 [K04441; EC 2.7.11.24]
* MAPK11 (118988898): mitogen-activated protein kinase 11 isoform X1 [K04441; EC 2.7.11.24]
* MAPK13 (118998971): mitogen-activated protein kinase 13 [K04441; EC 2.7.11.24]
* MAPK14 (118998973): mitogen-activated protein kinase 14 isoform X1 [K04441; EC 2.7.11.24]
* NFATC1 (118979809): nuclear factor of activated T-cells, cytoplasmic 1 [K04446]
* JUN (118984936): transcription factor AP-1 [K04448]
* JUND (118975053): transcription factor jun-D [K04449]
* AKT2 (118988089): RAC-beta serine/threonine-protein kinase [K04456; EC 2.7.11.1]
* AKT1 (118988441): RAC-alpha serine/threonine-protein kinase [K04456; EC 2.7.11.1]
* AKT3 (119003271): RAC-gamma serine/threonine-protein kinase [K04456; EC 2.7.11.1]
* MAP3K14 (119001650): mitogen-activated protein kinase kinase kinase 14 isoform X1 [K04466; EC 2.7.11.25]
* CHUK (118999523): inhibitor of nuclear factor kappa-B kinase subunit alpha isoform X1 [K04467; EC 2.7.11.10]
* NFKB2 (118999475): nuclear factor NF-kappa-B p100 subunit isoform X1 [K04469]
* FOSL1 (118991750): fos-like antigen 1 [K04502]
* IL1B (118981894): interleukin-1 beta [K04519]
* CALCR (118987366): calcitonin receptor [K04576]
* TGFBR1 (118979591): TGF-beta receptor type-1 [K04674; EC 2.7.11.30]
* IFNG (118989641): interferon gamma [K04687]
* IRF9 (118980890): interferon regulatory factor 9 isoform X1 [K04693]
* SOCS1 (119002932): suppressor of cytokine signaling 1 [K04694]
* SOCS3 (118999677): suppressor of cytokine signaling 3 [K04696]
* NFKBIA (118993928): NF-kappa-B inhibitor alpha [K04734]
* RELA (118991736): transcription factor p65 [K04735]
* ITPR1 (118989408): inositol 1,4,5-trisphosphate receptor type 1 isoform X1 [K04958]
* ITPR2 (118978442): inositol 1,4,5-trisphosphate receptor type 2 isoform X1 [K04959]
* ITPR3 (118991502): inositol 1,4,5-trisphosphate receptor type 3 [K04960]
* CSF1R (118986159): macrophage colony-stimulating factor 1 receptor [K05090; EC 2.7.10.1]
* IFNAR1 (119000288): interferon alpha/beta receptor 1 isoform X1 [K05130]
* IFNAR2 (119000285): interferon alpha/beta receptor 2 [K05131]
* IFNGR1 (118986670): interferon gamma receptor 1 isoform X1 [K05132]
* IFNGR2 (119000289): interferon gamma receptor 2 [K05133]
* TNFRSF11A (118979338): tumor necrosis factor receptor superfamily member 11A [K05147]
* TNFRSF11B (118988622): tumor necrosis factor receptor superfamily member 11B [K05148]
* 118997987: interferon beta-2-like [K05415]
* 118997988: interferon beta-2-like [K05415]
* 118997989: interferon beta-2-like [K05415]
* 118997990: interferon beta-2-like [K05415]
* CSF1 (118981911): macrophage colony-stimulating factor 1 isoform X1 [K05453]
* TNFSF11 (118997034): tumor necrosis factor ligand superfamily member 11 [K05473]
* FYN (119000185): tyrosine-protein kinase Fyn isoform X1 [K05703; EC 2.7.10.2]
* ATP2A3 (118975603): sarcoplasmic/endoplasmic reticulum calcium ATPase 3 isoform X1 [K05853; EC 7.2.2.10]
* ATP2A2 (118991084): sarcoplasmic/endoplasmic reticulum calcium ATPase 2 isoform X1 [K05853; EC 7.2.2.10]
* SYK (118983557): tyrosine-protein kinase SYK isoform X1 [K05855; EC 2.7.10.2]
* LCK (118997726): tyrosine-protein kinase Lck [K05856; EC 2.7.10.2]
* PLCG2 (118983037): 1-phosphatidylinositol 4,5-bisphosphate phosphodiesterase gamma-2 isoform X1 [K05859; EC 3.1.4.11]
* CAMK4 (118977337): calcium/calmodulin-dependent protein kinase type IV [K05869; EC 2.7.11.17]
* CREB1 (118985184): cyclic AMP-responsive element-binding protein 1 isoform X1 [K05870]
* PPP3R2 (118979747): calcineurin subunit B type 2 [K06268]
* PPP3R1 (118988459): calcineurin subunit B type 1 isoform X1 [K06268]
* 118979169: low affinity immunoglobulin gamma Fc receptor III [K06463]
* 118979127: low affinity immunoglobulin gamma Fc receptor II-a [K06472]
* ITGB3 (119003549): integrin beta-3 [K06493]
* FCGR1A (118982019): high affinity immunoglobulin gamma Fc receptor I isoform X1 [K06498]
* 118990524: LOW QUALITY PROTEIN: leukocyte immunoglobulin-like receptor subfamily A member 6 [K06512]
* 118993669: leukocyte immunoglobulin-like receptor subfamily A member 6 [K06512]
* 118998443: leukocyte immunoglobulin-like receptor subfamily A member 2 [K06512]
* 119002115: leukocyte immunoglobulin-like receptor subfamily A member 6 [K06512]
* 118985602: signal-regulatory protein beta-1-like isoform X1 [K06551]
* 118985603: signal-regulatory protein beta-1-like isoform X1 [K06551]
* 118985604: signal-regulatory protein beta-1-like [K06551]
* 118985606: tyrosine-protein phosphatase non-receptor type substrate 1-like [K06551]
* 118985992: signal-regulatory protein beta-1-like [K06551]
* IKBKB (118993207): inhibitor of nuclear factor kappa-B kinase subunit beta isoform X1 [K07209; EC 2.7.11.10]
* IKBKG (118994325): NF-kappa-B essential modulator isoform X1 [K07210]
* LCP2 (118994938): lymphocyte cytosolic protein 2 isoform X1 [K07361]
* TEC (118978577): tyrosine-protein kinase Tec isoform X1 [K07364; EC 2.7.10.2]
* BTK (118996677): tyrosine-protein kinase BTK [K07370; EC 2.7.10.2]
* BLNK (118990295): B-cell linker protein [K07371]
* TYROBP (118982517): TYRO protein tyrosine kinase binding protein [K07992]
* CYBA (118982972): cytochrome b-245, alpha polypeptide [K08009]
* NCF2 (118979123): neutrophil cytosolic factor 2 [K08010]
* NCF1 (118984026): neutrophil cytosolic factor 1 [K08011]
* NCF4 (119002359): neutrophil cytosolic factor 4 [K08012]
* PPARG (118990275): peroxisome proliferator-activated receptor gamma isoform X1 [K08530]
* CYLD (119001133): ubiquitin carboxyl-terminal hydrolase CYLD isoform X1 [K08601; EC 3.4.19.12]
* JUNB (118984129): transcription factor jun-B [K09028]
* FOSB (118995531): protein fosB isoform X1 [K09029]
* FOSL2 (119001315): fos-like antigen 2 [K09030]
* RELB (118995331): transcription factor RelB isoform X1 [K09253]
* SPI1 (118974517): transcription factor PU.1 isoform X1 [K09438]
* MITF (118983436): microphthalmia-associated transcription factor isoform X1 [K09455]
* JAK1 (118985040): tyrosine-protein kinase JAK1 [K11217; EC 2.7.10.2]
* STAT1 (118985299): signal transducer and activator of transcription 1-alpha/beta isoform X1 [K11220]
* STAT2 (118975851): signal transducer and activator of transcription 2 [K11221]
* FCGR2B (118979067): low affinity immunoglobulin gamma Fc receptor II-b [K12560]
* TGFB1 (118982068): transforming growth factor beta-1 proprotein [K13375]
* TGFB2 (119003169): transforming growth factor beta-2 proprotein isoform X1 [K13376]
* OSCAR (119003006): osteoclast-associated immunoglobulin-like receptor [K14377]
* TREM2 (118991208): triggering receptor expressed on myeloid cells 2 [K14378]
* FHL2 (118992934): four and a half LIM domains protein 2 [K14380]
* SQSTM1 (118995097): sequestosome-1 isoform X1 [K14381]
* NFATC2 (118996504): nuclear factor of activated T-cells, cytoplasmic 2 isoform X1 [K17332]
* TMEM64 (118989279): transmembrane protein 64 [K26770]

This pathway is Osteoclast differentiation - Sturnira hondurensis.
KEGG pathway shon04380
Class: Organismal Systems > Development and regeneration
